Methylglyoxal degradation in Kwoniella heveanensis BCC8398

Class: Secondary metabolite metabolism. Proteins placed by automatic annotation (unreviewed entries).

Sub-pathway: (R)-lactate from methylglyoxal
Step 1 of 2: lactoylglutathione lyase (EC 4.4.1.5). Genes: I316_00353 (A0A1B9H4E1)
  (R)-S-lactoylglutathione = methylglyoxal + glutathione [RHEA:19069]
Step 2 of 2: hydroxyacylglutathione hydrolase (EC 3.1.2.6). Genes: I316_04851 (A0A1B9GQX2)
  an S-(2-hydroxyacyl)glutathione + H2O = a 2-hydroxy carboxylate + glutathione + H(+) [RHEA:21864]
